One subsystem of 8128 (GEMsforTrophicLevels), a genome-scale metabolic model of Oreochromis niloticus: 49 reactions and 21 genes (part 2 of 2).

33. HMR_0558
   0.0005 1-acylglycerol-3P-10,13,16,19-doco + 0.0005 1-acylglycerol-3P-10,13,16-docosa + 0.0005 1-acylglycerol-3P-10-heptade + 0.0005 1-acylglycerol-3P-11,14,17-eico + 0.0005 1-acylglycerol-3P-11,14-eicosa + 0.0005 1-acylglycerol-3P-11-docose + 0.0005 1-acylglycerol-3P-11-eico + 0.0005 1-acylglycerol-3P-12,15,18,21-tetra + 0.0005 1-acylglycerol-3P-13,16,19-doco + 0.0005 1-acylglycerol-3P-13,16-docosa + 0.0005 1-acylglycerol-3P-13-docose + 0.0005 1-acylglycerol-3P-13-eicose + 0.0005 1-acylglycerol-3P-13-octade + 0.0005 1-acylglycerol-3P-15-tetra + 0.0931 1-acylglycerol-3P-4,7,10,13,16,19-doco + 0.0055 1-acylglycerol-3P-4,7,10,13,16-docosa + 0.0286 1-acylglycerol-3P-5,8,11,14,17-eico + 0.0005 1-acylglycerol-3P-5,8,11-eico + 0.0005 1-acylglycerol-3P-5-tetrade + 0.0005 1-acylglycerol-3P-6,9,12,15,18,21-tetra + 0.0005 1-acylglycerol-3P-6,9,12,15,18-tetraco + 0.0025 1-acylglycerol-3P-6,9,12,15-octa + 0.0005 1-acylglycerol-3P-6,9-octa + 0.0329 1-acylglycerol-3P-7,10,13,16,19-docosa + 0.0043 1-acylglycerol-3P-7,10,13,16-docosa + 0.0058 1-acylglycerol-3P-7-hexade + 0.0005 1-acylglycerol-3P-7-octade + 0.0005 1-acylglycerol-3P-7-tetrade + 0.0174 1-acylglycerol-3P-8,11,14,17-eico + 0.0005 1-acylglycerol-3P-8,11-eico + 0.0005 1-acylglycerol-3P-9,12,15,18,21-tetra + 0.0005 1-acylglycerol-3P-9,12,15,18-tetraco + 0.0005 1-acylglycerol-3P-9-eicose + 0.0005 1-acylglycerol-3P-9-heptade + 0.0005 1-acylglycerol-3P-9-octade + 0.0005 1-acylglycerol-3P-9-tetrade + 0.2005 1-acylglycerol-3P-arach + 0.0131 1-acylglycerol-3P-cis-vac + 0.0089 1-acylglycerol-3P-dihomo-gamma + 0.0005 1-acylglycerol-3P-docosa + 0.0005 1-acylglycerol-3P-eico + 0.0011 1-acylglycerol-3P-gamma-lin + 0.0005 1-acylglycerol-3P-heneico + 0.0005 1-acylglycerol-3P-heptade + 0.0005 1-acylglycerol-3P-hexacosa + 0.0005 1-acylglycerol-3P-hexecose + 0.0005 1-acylglycerol-3P-laur + 0.0177 1-acylglycerol-3P-lin + 0.0035 1-acylglycerol-3P-linolen + 0.0055 1-acylglycerol-3P-myrist + 0.0005 1-acylglycerol-3P-nanode + 0.0323 1-acylglycerol-3P-ol + 0.0337 1-acylglycerol-3P-palm + 0.0005 1-acylglycerol-3P-palmn + 0.0005 1-acylglycerol-3P-pentade + 0.4731 1-acylglycerol-3P-stea + 0.0005 1-acylglycerol-3P-tetraco + 0.0005 1-acylglycerol-3P-trico + 0.0005 1-acylglycerol-3P-tridec -> 1-acylglycerol-3P-LD-PS pool (liver tissue)  (cytosol)
   Evidence: PMID 16137926

34. HMR_0559
   0.0005 1-acylglycerol-3P-10,13,16,19-doco + 0.0005 1-acylglycerol-3P-10,13,16-docosa + 0.0005 1-acylglycerol-3P-10-heptade + 0.0005 1-acylglycerol-3P-11,14,17-eico + 0.0005 1-acylglycerol-3P-11,14-eicosa + 0.0005 1-acylglycerol-3P-11-docose + 0.0005 1-acylglycerol-3P-11-eico + 0.0005 1-acylglycerol-3P-12,15,18,21-tetra + 0.0005 1-acylglycerol-3P-13,16,19-doco + 0.0005 1-acylglycerol-3P-13,16-docosa + 0.0005 1-acylglycerol-3P-13-docose + 0.0005 1-acylglycerol-3P-13-eicose + 0.0005 1-acylglycerol-3P-13-octade + 0.0005 1-acylglycerol-3P-15-tetra + 0.0269 1-acylglycerol-3P-4,7,10,13,16,19-doco + 0.0124 1-acylglycerol-3P-4,7,10,13,16-docosa + 0.0043 1-acylglycerol-3P-5,8,11,14,17-eico + 0.0005 1-acylglycerol-3P-5,8,11-eico + 0.0005 1-acylglycerol-3P-5-tetrade + 0.0005 1-acylglycerol-3P-6,9,12,15,18,21-tetra + 0.0005 1-acylglycerol-3P-6,9,12,15,18-tetraco + 0.0027 1-acylglycerol-3P-6,9,12,15-octa + 0.0005 1-acylglycerol-3P-6,9-octa + 0.0101 1-acylglycerol-3P-7,10,13,16,19-docosa + 0.0031 1-acylglycerol-3P-7,10,13,16-docosa + 0.0053 1-acylglycerol-3P-7-hexade + 0.0005 1-acylglycerol-3P-7-octade + 0.0005 1-acylglycerol-3P-7-tetrade + 0.0179 1-acylglycerol-3P-8,11,14,17-eico + 0.0005 1-acylglycerol-3P-8,11-eico + 0.0005 1-acylglycerol-3P-9,12,15,18,21-tetra + 0.0005 1-acylglycerol-3P-9,12,15,18-tetraco + 0.0005 1-acylglycerol-3P-9-eicose + 0.0005 1-acylglycerol-3P-9-heptade + 0.0005 1-acylglycerol-3P-9-octade + 0.0005 1-acylglycerol-3P-9-tetrade + 0.2118 1-acylglycerol-3P-arach + 0.0266 1-acylglycerol-3P-cis-vac + 0.0228 1-acylglycerol-3P-dihomo-gamma + 0.0005 1-acylglycerol-3P-docosa + 0.0005 1-acylglycerol-3P-eico + 0.0012 1-acylglycerol-3P-gamma-lin + 0.0005 1-acylglycerol-3P-heneico + 0.0005 1-acylglycerol-3P-heptade + 0.0005 1-acylglycerol-3P-hexacosa + 0.0005 1-acylglycerol-3P-hexecose + 0.0005 1-acylglycerol-3P-laur + 0.0678 1-acylglycerol-3P-lin + 0.0019 1-acylglycerol-3P-linolen + 0.0056 1-acylglycerol-3P-myrist + 0.0005 1-acylglycerol-3P-nanode + 0.136 1-acylglycerol-3P-ol + 0.0678 1-acylglycerol-3P-palm + 0.0005 1-acylglycerol-3P-palmn + 0.0005 1-acylglycerol-3P-pentade + 0.3553 1-acylglycerol-3P-stea + 0.0005 1-acylglycerol-3P-tetraco + 0.0005 1-acylglycerol-3P-trico + 0.0005 1-acylglycerol-3P-tridec -> 1-acylglycerol-3P-LD-PI pool (liver tissue)  (cytosol)
   Evidence: PMID 16137927

35. HMR_0560
   0.002 1-acylglycerol-3P-10,13,16,19-doco + 0.002 1-acylglycerol-3P-10,13,16-docosa + 0.002 1-acylglycerol-3P-10-heptade + 0.002 1-acylglycerol-3P-11,14,17-eico + 0.002 1-acylglycerol-3P-11,14-eicosa + 0.002 1-acylglycerol-3P-11-docose + 0.002 1-acylglycerol-3P-11-eico + 0.002 1-acylglycerol-3P-12,15,18,21-tetra + 0.002 1-acylglycerol-3P-13,16,19-doco + 0.002 1-acylglycerol-3P-13,16-docosa + 0.002 1-acylglycerol-3P-13-docose + 0.002 1-acylglycerol-3P-13-eicose + 0.002 1-acylglycerol-3P-13-octade + 0.002 1-acylglycerol-3P-15-tetra + 0.003 1-acylglycerol-3P-4,7,10,13,16,19-doco + 0.002 1-acylglycerol-3P-4,7,10,13,16-docosa + 0.0068 1-acylglycerol-3P-5,8,11,14,17-eico + 0.002 1-acylglycerol-3P-5,8,11-eico + 0.002 1-acylglycerol-3P-5-tetrade + 0.002 1-acylglycerol-3P-6,9,12,15,18,21-tetra + 0.002 1-acylglycerol-3P-6,9,12,15,18-tetraco + 0.002 1-acylglycerol-3P-6,9,12,15-octa + 0.002 1-acylglycerol-3P-6,9-octa + 0.002 1-acylglycerol-3P-7,10,13,16,19-docosa + 0.002 1-acylglycerol-3P-7,10,13,16-docosa + 0.0358 1-acylglycerol-3P-7-hexade + 0.002 1-acylglycerol-3P-7-octade + 0.002 1-acylglycerol-3P-7-tetrade + 0.002 1-acylglycerol-3P-8,11,14,17-eico + 0.002 1-acylglycerol-3P-8,11-eico + 0.002 1-acylglycerol-3P-9,12,15,18,21-tetra + 0.002 1-acylglycerol-3P-9,12,15,18-tetraco + 0.002 1-acylglycerol-3P-9-eicose + 0.002 1-acylglycerol-3P-9-heptade + 0.002 1-acylglycerol-3P-9-octade + 0.002 1-acylglycerol-3P-9-tetrade + 0.0136 1-acylglycerol-3P-arach + 0.0453 1-acylglycerol-3P-cis-vac + 0.002 1-acylglycerol-3P-dihomo-gamma + 0.002 1-acylglycerol-3P-docosa + 0.002 1-acylglycerol-3P-eico + 0.002 1-acylglycerol-3P-gamma-lin + 0.002 1-acylglycerol-3P-heneico + 0.002 1-acylglycerol-3P-heptade + 0.002 1-acylglycerol-3P-hexacosa + 0.002 1-acylglycerol-3P-hexecose + 0.002 1-acylglycerol-3P-laur + 0.025 1-acylglycerol-3P-lin + 0.0075 1-acylglycerol-3P-linolen + 0.011 1-acylglycerol-3P-myrist + 0.002 1-acylglycerol-3P-nanode + 0.061 1-acylglycerol-3P-ol + 0.557 1-acylglycerol-3P-palm + 0.002 1-acylglycerol-3P-palmn + 0.002 1-acylglycerol-3P-pentade + 0.138 1-acylglycerol-3P-stea + 0.002 1-acylglycerol-3P-tetraco + 0.002 1-acylglycerol-3P-trico + 0.002 1-acylglycerol-3P-tridec -> 1-acylglycerol-3P-LD-SM pool (liver tissue)  (cytosol)
   Evidence: PMID 16137928

36. HMR_0561
   0.0001 1-acylglycerol-3P-10,13,16,19-doco + 0.0001 1-acylglycerol-3P-10,13,16-docosa + 0.0001 1-acylglycerol-3P-10-heptade + 0.0001 1-acylglycerol-3P-11,14,17-eico + 0.0001 1-acylglycerol-3P-11,14-eicosa + 0.0001 1-acylglycerol-3P-11-docose + 0.0001 1-acylglycerol-3P-11-eico + 0.0001 1-acylglycerol-3P-12,15,18,21-tetra + 0.0001 1-acylglycerol-3P-13,16,19-doco + 0.0001 1-acylglycerol-3P-13,16-docosa + 0.0001 1-acylglycerol-3P-13-docose + 0.0001 1-acylglycerol-3P-13-eicose + 0.0001 1-acylglycerol-3P-13-octade + 0.0001 1-acylglycerol-3P-15-tetra + 0.0081 1-acylglycerol-3P-4,7,10,13,16,19-doco + 0.0016 1-acylglycerol-3P-4,7,10,13,16-docosa + 0.0003 1-acylglycerol-3P-5,8,11,14,17-eico + 0.0001 1-acylglycerol-3P-5,8,11-eico + 0.0001 1-acylglycerol-3P-5-tetrade + 0.0001 1-acylglycerol-3P-6,9,12,15,18,21-tetra + 0.0001 1-acylglycerol-3P-6,9,12,15,18-tetraco + 0.0025 1-acylglycerol-3P-6,9,12,15-octa + 0.0001 1-acylglycerol-3P-6,9-octa + 0.0018 1-acylglycerol-3P-7,10,13,16,19-docosa + 0.0032 1-acylglycerol-3P-7,10,13,16-docosa + 0.0229 1-acylglycerol-3P-7-hexade + 0.0001 1-acylglycerol-3P-7-octade + 0.0001 1-acylglycerol-3P-7-tetrade + 0.0001 1-acylglycerol-3P-8,11,14,17-eico + 0.0001 1-acylglycerol-3P-8,11-eico + 0.0001 1-acylglycerol-3P-9,12,15,18,21-tetra + 0.0001 1-acylglycerol-3P-9,12,15,18-tetraco + 0.0001 1-acylglycerol-3P-9-eicose + 0.0001 1-acylglycerol-3P-9-heptade + 0.0001 1-acylglycerol-3P-9-octade + 0.0001 1-acylglycerol-3P-9-tetrade + 0.0521 1-acylglycerol-3P-arach + 0.0217 1-acylglycerol-3P-cis-vac + 0.0023 1-acylglycerol-3P-dihomo-gamma + 0.0001 1-acylglycerol-3P-docosa + 0.0001 1-acylglycerol-3P-eico + 0.003 1-acylglycerol-3P-gamma-lin + 0.0001 1-acylglycerol-3P-heneico + 0.0001 1-acylglycerol-3P-heptade + 0.0001 1-acylglycerol-3P-hexacosa + 0.0001 1-acylglycerol-3P-hexecose + 0.0001 1-acylglycerol-3P-laur + 0.281 1-acylglycerol-3P-lin + 0.0119 1-acylglycerol-3P-linolen + 0.0024 1-acylglycerol-3P-myrist + 0.0001 1-acylglycerol-3P-nanode + 0.4226 1-acylglycerol-3P-ol + 0.12 1-acylglycerol-3P-palm + 0.0001 1-acylglycerol-3P-palmn + 0.0001 1-acylglycerol-3P-pentade + 0.0384 1-acylglycerol-3P-stea + 0.0001 1-acylglycerol-3P-tetraco + 0.0001 1-acylglycerol-3P-trico + 0.0001 1-acylglycerol-3P-tridec -> 1-acylglycerol-3P-bile-PC pool  (cytosol)
   Evidence: PMID 3111757

37. acyl-CoA pool formation and breakdown
   acyl-CoA pool <-> 0.0004 (10Z)-heptadecenoyl-CoA + 0.0004 (11Z)-docosenoyl-CoA + 0.0004 (11Z)-eicosenoyl-CoA + 0.0004 (11Z,14Z)-eicosadienoyl-CoA + 0.0004 (11Z,14Z,17Z)-eicosatrienoyl-CoA + 0.0004 (13Z)-docosenoyl-CoA + 0.0004 (13Z)-eicosenoyl-CoA + 0.0004 (13Z)-octadecenoyl-CoA + 0.0004 (13Z,16Z)-docosadienoyl-CoA + 0.0004 (15Z)-tetracosenoyl-CoA + 0.0038 (4Z,7Z,10Z,13Z,16Z)-docosapentaenoyl-CoA + 0.0278 (4Z,7Z,10Z,13Z,16Z,19Z)-docosahexaenoyl-CoA + 0.0004 (5Z,8Z,11Z)-eicosatrienoyl-CoA + 0.0116 (5Z,8Z,11Z,14Z,17Z)-eicosapentaenoyl-CoA + 0.0004 (6Z,9Z)-octadecadienoyl-CoA + 0.0025 (6Z,9Z,12Z,15Z)-octadecatetraenoyl-CoA + 0.0004 (6Z,9Z,12Z,15Z,18Z)-tetracosapentaenoyl-CoA + 0.0004 (6Z,9Z,12Z,15Z,18Z,21Z)-tetracosahexaenoyl-CoA + 0.0004 (7Z)-octadecenoyl-CoA + 0.0004 (7Z)-tetradecenoyl-CoA + 0.0014 (7Z,10Z,13Z,16Z)-docosatetraenoyl-CoA + 0.0059 (7Z,10Z,13Z,16Z,19Z)-docosapentaenoyl-CoA + 0.0004 (8Z,11Z)-eicosadienoyl-CoA + 0.0115 (8Z,11Z,14Z,17Z)-eicosatetraenoyl-CoA + 0.0004 (9E)-octadecenoyl-CoA + 0.0004 (9E)-tetradecenoyl-CoA + 0.0004 (9Z,12Z,15Z,18Z)-tetracosatetraenoyl-CoA + 0.0004 (9Z,12Z,15Z,18Z,21Z)-tetracosapentaenoyl-CoA + 0.0004 10,13,16,19-docosatetraenoyl-CoA + 0.0004 10,13,16-docosatrienoyl-CoA + 0.0004 12,15,18,21-tetracosatetraenoyl-CoA + 0.0004 13,16,19-docosatrienoyl-CoA + 0.0004 5-tetradecenoyl-CoA + 0.0004 7-hexadecenoyl-CoA + 0.0004 9-eicosenoyl-CoA + 0.0004 9-heptadecenoyl-CoA + 0.1083 arachidonyl-CoA + 0.025 cis-vaccenoyl-CoA + 0.0215 dihomo-gamma-linolenoyl-CoA + 0.0004 docosanoyl-CoA + 0.0004 eicosanoyl-CoA + 0.0029 gamma-linolenoyl-CoA + 0.0004 heneicosanoyl-CoA + 0.0004 heptadecanoyl-CoA + 0.0004 hexacosanoyl-CoA + 0.0004 hexacosenoyl-CoA + 0.0004 lauroyl-CoA + 0.0084 linolenoyl-CoA + 0.1915 linoleoyl-CoA + 0.0133 myristoyl-CoA + 0.0004 nonadecanoyl-CoA + 0.1545 oleoyl-CoA + 0.0219 palmitoleoyl-CoA + 0.222 palmitoyl-CoA + 0.0004 pentadecanoyl-CoA + 0.1498 stearoyl-CoA + 0.0004 tetracosanoyl-CoA + 0.0004 tricosanoyl-CoA + 0.0004 tridecanoyl-CoA  (cytosol)

38. HMR_0545
   0.0001 (10Z)-heptadecenoyl-CoA + 0.0001 (11Z)-docosenoyl-CoA + 0.0001 (11Z)-eicosenoyl-CoA + 0.0001 (11Z,14Z)-eicosadienoyl-CoA + 0.0001 (11Z,14Z,17Z)-eicosatrienoyl-CoA + 0.0001 (13Z)-docosenoyl-CoA + 0.0001 (13Z)-eicosenoyl-CoA + 0.0001 (13Z)-octadecenoyl-CoA + 0.0001 (13Z,16Z)-docosadienoyl-CoA + 0.0001 (15Z)-tetracosenoyl-CoA + 0.0008 (4Z,7Z,10Z,13Z,16Z)-docosapentaenoyl-CoA + 0.0268 (4Z,7Z,10Z,13Z,16Z,19Z)-docosahexaenoyl-CoA + 0.0001 (5Z,8Z,11Z)-eicosatrienoyl-CoA + 0.0068 (5Z,8Z,11Z,14Z,17Z)-eicosapentaenoyl-CoA + 0.0001 (6Z,9Z)-octadecadienoyl-CoA + 0.0024 (6Z,9Z,12Z,15Z)-octadecatetraenoyl-CoA + 0.0001 (6Z,9Z,12Z,15Z,18Z)-tetracosapentaenoyl-CoA + 0.0001 (6Z,9Z,12Z,15Z,18Z,21Z)-tetracosahexaenoyl-CoA + 0.0001 (7Z)-octadecenoyl-CoA + 0.0001 (7Z)-tetradecenoyl-CoA + 0.0008 (7Z,10Z,13Z,16Z)-docosatetraenoyl-CoA + 0.0053 (7Z,10Z,13Z,16Z,19Z)-docosapentaenoyl-CoA + 0.0001 (8Z,11Z)-eicosadienoyl-CoA + 0.0001 (8Z,11Z,14Z,17Z)-eicosatetraenoyl-CoA + 0.0001 (9E)-octadecenoyl-CoA + 0.0001 (9E)-tetradecenoyl-CoA + 0.0001 (9Z,12Z,15Z,18Z)-tetracosatetraenoyl-CoA + 0.0001 (9Z,12Z,15Z,18Z,21Z)-tetracosapentaenoyl-CoA + 0.0001 10,13,16,19-docosatetraenoyl-CoA + 0.0001 10,13,16-docosatrienoyl-CoA + 0.0001 12,15,18,21-tetracosatetraenoyl-CoA + 0.0001 13,16,19-docosatrienoyl-CoA + 0.0001 5-tetradecenoyl-CoA + 0.0288 7-hexadecenoyl-CoA + 0.0001 9-eicosenoyl-CoA + 0.0001 9-heptadecenoyl-CoA + 0.0544 arachidonyl-CoA + 0.0241 cis-vaccenoyl-CoA + 0.0091 dihomo-gamma-linolenoyl-CoA + 0.0001 docosanoyl-CoA + 0.0001 eicosanoyl-CoA + 0.0048 gamma-linolenoyl-CoA + 0.0001 heneicosanoyl-CoA + 0.0001 heptadecanoyl-CoA + 0.0001 hexacosanoyl-CoA + 0.0001 hexacosenoyl-CoA + 0.0001 lauroyl-CoA + 0.0031 linolenoyl-CoA + 0.16 linoleoyl-CoA + 0.0174 myristoyl-CoA + 0.0001 nonadecanoyl-CoA + 0.2632 oleoyl-CoA + 0.0001 palmitoleoyl-CoA + 0.27 palmitoyl-CoA + 0.0001 pentadecanoyl-CoA + 0.118 stearoyl-CoA + 0.0001 tetracosanoyl-CoA + 0.0001 tricosanoyl-CoA + 0.0001 tridecanoyl-CoA -> acyl-CoA-CL pool (liver tissue)  (cytosol)
   Evidence: PMID 1550861

39. HMR_0546
   0.0001 (10Z)-heptadecenoyl-CoA + 0.0001 (11Z)-docosenoyl-CoA + 0.0001 (11Z)-eicosenoyl-CoA + 0.0001 (11Z,14Z)-eicosadienoyl-CoA + 0.0001 (11Z,14Z,17Z)-eicosatrienoyl-CoA + 0.0001 (13Z)-docosenoyl-CoA + 0.0001 (13Z)-eicosenoyl-CoA + 0.0001 (13Z)-octadecenoyl-CoA + 0.0001 (13Z,16Z)-docosadienoyl-CoA + 0.0001 (15Z)-tetracosenoyl-CoA + 0.0016 (4Z,7Z,10Z,13Z,16Z)-docosapentaenoyl-CoA + 0.0081 (4Z,7Z,10Z,13Z,16Z,19Z)-docosahexaenoyl-CoA + 0.0001 (5Z,8Z,11Z)-eicosatrienoyl-CoA + 0.0003 (5Z,8Z,11Z,14Z,17Z)-eicosapentaenoyl-CoA + 0.0001 (6Z,9Z)-octadecadienoyl-CoA + 0.0025 (6Z,9Z,12Z,15Z)-octadecatetraenoyl-CoA + 0.0001 (6Z,9Z,12Z,15Z,18Z)-tetracosapentaenoyl-CoA + 0.0001 (6Z,9Z,12Z,15Z,18Z,21Z)-tetracosahexaenoyl-CoA + 0.0001 (7Z)-octadecenoyl-CoA + 0.0001 (7Z)-tetradecenoyl-CoA + 0.0032 (7Z,10Z,13Z,16Z)-docosatetraenoyl-CoA + 0.0018 (7Z,10Z,13Z,16Z,19Z)-docosapentaenoyl-CoA + 0.0001 (8Z,11Z)-eicosadienoyl-CoA + 0.0001 (8Z,11Z,14Z,17Z)-eicosatetraenoyl-CoA + 0.0001 (9E)-octadecenoyl-CoA + 0.0001 (9E)-tetradecenoyl-CoA + 0.0001 (9Z,12Z,15Z,18Z)-tetracosatetraenoyl-CoA + 0.0001 (9Z,12Z,15Z,18Z,21Z)-tetracosapentaenoyl-CoA + 0.0001 10,13,16,19-docosatetraenoyl-CoA + 0.0001 10,13,16-docosatrienoyl-CoA + 0.0001 12,15,18,21-tetracosatetraenoyl-CoA + 0.0001 13,16,19-docosatrienoyl-CoA + 0.0001 5-tetradecenoyl-CoA + 0.0229 7-hexadecenoyl-CoA + 0.0001 9-eicosenoyl-CoA + 0.0001 9-heptadecenoyl-CoA + 0.0521 arachidonyl-CoA + 0.0217 cis-vaccenoyl-CoA + 0.0023 dihomo-gamma-linolenoyl-CoA + 0.0001 docosanoyl-CoA + 0.0001 eicosanoyl-CoA + 0.003 gamma-linolenoyl-CoA + 0.0001 heneicosanoyl-CoA + 0.0001 heptadecanoyl-CoA + 0.0001 hexacosanoyl-CoA + 0.0001 hexacosenoyl-CoA + 0.0001 lauroyl-CoA + 0.0119 linolenoyl-CoA + 0.281 linoleoyl-CoA + 0.0024 myristoyl-CoA + 0.0001 nonadecanoyl-CoA + 0.4226 oleoyl-CoA + 0.0001 palmitoleoyl-CoA + 0.12 palmitoyl-CoA + 0.0001 pentadecanoyl-CoA + 0.0384 stearoyl-CoA + 0.0001 tetracosanoyl-CoA + 0.0001 tricosanoyl-CoA + 0.0001 tridecanoyl-CoA -> acyl-CoA-LD-TG2 pool (liver tissue)  (cytosol)
   Evidence: PMID 16137923

40. HMR_0547
   0.0001 (10Z)-heptadecenoyl-CoA + 0.0001 (11Z)-docosenoyl-CoA + 0.0001 (11Z)-eicosenoyl-CoA + 0.0001 (11Z,14Z)-eicosadienoyl-CoA + 0.0001 (11Z,14Z,17Z)-eicosatrienoyl-CoA + 0.0001 (13Z)-docosenoyl-CoA + 0.0001 (13Z)-eicosenoyl-CoA + 0.0001 (13Z)-octadecenoyl-CoA + 0.0001 (13Z,16Z)-docosadienoyl-CoA + 0.0001 (15Z)-tetracosenoyl-CoA + 0.0011 (4Z,7Z,10Z,13Z,16Z)-docosapentaenoyl-CoA + 0.0221 (4Z,7Z,10Z,13Z,16Z,19Z)-docosahexaenoyl-CoA + 0.0001 (5Z,8Z,11Z)-eicosatrienoyl-CoA + 0.0035 (5Z,8Z,11Z,14Z,17Z)-eicosapentaenoyl-CoA + 0.0001 (6Z,9Z)-octadecadienoyl-CoA + 0.0026 (6Z,9Z,12Z,15Z)-octadecatetraenoyl-CoA + 0.0001 (6Z,9Z,12Z,15Z,18Z)-tetracosapentaenoyl-CoA + 0.0001 (6Z,9Z,12Z,15Z,18Z,21Z)-tetracosahexaenoyl-CoA + 0.0001 (7Z)-octadecenoyl-CoA + 0.0001 (7Z)-tetradecenoyl-CoA + 0.0022 (7Z,10Z,13Z,16Z)-docosatetraenoyl-CoA + 0.0038 (7Z,10Z,13Z,16Z,19Z)-docosapentaenoyl-CoA + 0.0001 (8Z,11Z)-eicosadienoyl-CoA + 0.0001 (8Z,11Z,14Z,17Z)-eicosatetraenoyl-CoA + 0.0001 (9E)-octadecenoyl-CoA + 0.0001 (9E)-tetradecenoyl-CoA + 0.0001 (9Z,12Z,15Z,18Z)-tetracosatetraenoyl-CoA + 0.0001 (9Z,12Z,15Z,18Z,21Z)-tetracosapentaenoyl-CoA + 0.0001 10,13,16,19-docosatetraenoyl-CoA + 0.0001 10,13,16-docosatrienoyl-CoA + 0.0001 12,15,18,21-tetracosatetraenoyl-CoA + 0.0001 13,16,19-docosatrienoyl-CoA + 0.0001 5-tetradecenoyl-CoA + 0.014 7-hexadecenoyl-CoA + 0.0001 9-eicosenoyl-CoA + 0.0001 9-heptadecenoyl-CoA + 0.0264 arachidonyl-CoA + 0.0194 cis-vaccenoyl-CoA + 0.0141 dihomo-gamma-linolenoyl-CoA + 0.0001 docosanoyl-CoA + 0.0001 eicosanoyl-CoA + 0.0081 gamma-linolenoyl-CoA + 0.0001 heneicosanoyl-CoA + 0.0001 heptadecanoyl-CoA + 0.0001 hexacosanoyl-CoA + 0.0001 hexacosenoyl-CoA + 0.0001 lauroyl-CoA + 0.0023 linolenoyl-CoA + 0.278 linoleoyl-CoA + 0.003 myristoyl-CoA + 0.0001 nonadecanoyl-CoA + 0.4519 oleoyl-CoA + 0.0001 palmitoleoyl-CoA + 0.0849 palmitoyl-CoA + 0.0001 pentadecanoyl-CoA + 0.0584 stearoyl-CoA + 0.0001 tetracosanoyl-CoA + 0.0001 tricosanoyl-CoA + 0.0001 tridecanoyl-CoA -> acyl-CoA-LD-TG3 pool (liver tissue)  (cytosol)
   Evidence: PMID 16137924

41. HMR_0548
   0.0005 (10Z)-heptadecenoyl-CoA + 0.0005 (11Z)-docosenoyl-CoA + 0.0005 (11Z)-eicosenoyl-CoA + 0.0005 (11Z,14Z)-eicosadienoyl-CoA + 0.0005 (11Z,14Z,17Z)-eicosatrienoyl-CoA + 0.0005 (13Z)-docosenoyl-CoA + 0.0005 (13Z)-eicosenoyl-CoA + 0.0005 (13Z)-octadecenoyl-CoA + 0.0005 (13Z,16Z)-docosadienoyl-CoA + 0.0005 (15Z)-tetracosenoyl-CoA + 0.0039 (4Z,7Z,10Z,13Z,16Z)-docosapentaenoyl-CoA + 0.0252 (4Z,7Z,10Z,13Z,16Z,19Z)-docosahexaenoyl-CoA + 0.0005 (5Z,8Z,11Z)-eicosatrienoyl-CoA + 0.0109 (5Z,8Z,11Z,14Z,17Z)-eicosapentaenoyl-CoA + 0.0005 (6Z,9Z)-octadecadienoyl-CoA + 0.0026 (6Z,9Z,12Z,15Z)-octadecatetraenoyl-CoA + 0.0005 (6Z,9Z,12Z,15Z,18Z)-tetracosapentaenoyl-CoA + 0.0005 (6Z,9Z,12Z,15Z,18Z,21Z)-tetracosahexaenoyl-CoA + 0.0005 (7Z)-octadecenoyl-CoA + 0.0005 (7Z)-tetradecenoyl-CoA + 0.0011 (7Z,10Z,13Z,16Z)-docosatetraenoyl-CoA + 0.0056 (7Z,10Z,13Z,16Z,19Z)-docosapentaenoyl-CoA + 0.0005 (8Z,11Z)-eicosadienoyl-CoA + 0.0178 (8Z,11Z,14Z,17Z)-eicosatetraenoyl-CoA + 0.0005 (9E)-octadecenoyl-CoA + 0.0005 (9E)-tetradecenoyl-CoA + 0.0005 (9Z,12Z,15Z,18Z)-tetracosatetraenoyl-CoA + 0.0005 (9Z,12Z,15Z,18Z,21Z)-tetracosapentaenoyl-CoA + 0.0005 10,13,16,19-docosatetraenoyl-CoA + 0.0005 10,13,16-docosatrienoyl-CoA + 0.0005 12,15,18,21-tetracosatetraenoyl-CoA + 0.0005 13,16,19-docosatrienoyl-CoA + 0.0005 5-tetradecenoyl-CoA + 0.0105 7-hexadecenoyl-CoA + 0.0005 9-eicosenoyl-CoA + 0.0005 9-heptadecenoyl-CoA + 0.0709 arachidonyl-CoA + 0.0271 cis-vaccenoyl-CoA + 0.0228 dihomo-gamma-linolenoyl-CoA + 0.0005 docosanoyl-CoA + 0.0005 eicosanoyl-CoA + 0.0036 gamma-linolenoyl-CoA + 0.0005 heneicosanoyl-CoA + 0.0005 heptadecanoyl-CoA + 0.0005 hexacosanoyl-CoA + 0.0005 hexacosenoyl-CoA + 0.0005 lauroyl-CoA + 0.0047 linolenoyl-CoA + 0.2479 linoleoyl-CoA + 0.0054 myristoyl-CoA + 0.0005 nonadecanoyl-CoA + 0.1143 oleoyl-CoA + 0.0005 palmitoleoyl-CoA + 0.2781 palmitoyl-CoA + 0.0005 pentadecanoyl-CoA + 0.1271 stearoyl-CoA + 0.0005 tetracosanoyl-CoA + 0.0005 tricosanoyl-CoA + 0.0005 tridecanoyl-CoA -> acyl-CoA-LD-PC pool (liver tissue)  (cytosol)
   Evidence: PMID 16137925

42. HMR_0549
   0.0005 (10Z)-heptadecenoyl-CoA + 0.0005 (11Z)-docosenoyl-CoA + 0.0005 (11Z)-eicosenoyl-CoA + 0.0005 (11Z,14Z)-eicosadienoyl-CoA + 0.0005 (11Z,14Z,17Z)-eicosatrienoyl-CoA + 0.0005 (13Z)-docosenoyl-CoA + 0.0005 (13Z)-eicosenoyl-CoA + 0.0005 (13Z)-octadecenoyl-CoA + 0.0005 (13Z,16Z)-docosadienoyl-CoA + 0.0005 (15Z)-tetracosenoyl-CoA + 0.0052 (4Z,7Z,10Z,13Z,16Z)-docosapentaenoyl-CoA + 0.0459 (4Z,7Z,10Z,13Z,16Z,19Z)-docosahexaenoyl-CoA + 0.0005 (5Z,8Z,11Z)-eicosatrienoyl-CoA + 0.0221 (5Z,8Z,11Z,14Z,17Z)-eicosapentaenoyl-CoA + 0.0005 (6Z,9Z)-octadecadienoyl-CoA + 0.0025 (6Z,9Z,12Z,15Z)-octadecatetraenoyl-CoA + 0.0005 (6Z,9Z,12Z,15Z,18Z)-tetracosapentaenoyl-CoA + 0.0005 (6Z,9Z,12Z,15Z,18Z,21Z)-tetracosahexaenoyl-CoA + 0.0005 (7Z)-octadecenoyl-CoA + 0.0005 (7Z)-tetradecenoyl-CoA + 0.0007 (7Z,10Z,13Z,16Z)-docosatetraenoyl-CoA + 0.0067 (7Z,10Z,13Z,16Z,19Z)-docosapentaenoyl-CoA + 0.0005 (8Z,11Z)-eicosadienoyl-CoA + 0.0163 (8Z,11Z,14Z,17Z)-eicosatetraenoyl-CoA + 0.0005 (9E)-octadecenoyl-CoA + 0.0005 (9E)-tetradecenoyl-CoA + 0.0005 (9Z,12Z,15Z,18Z)-tetracosatetraenoyl-CoA + 0.0005 (9Z,12Z,15Z,18Z,21Z)-tetracosapentaenoyl-CoA + 0.0005 10,13,16,19-docosatetraenoyl-CoA + 0.0005 10,13,16-docosatrienoyl-CoA + 0.0005 12,15,18,21-tetracosatetraenoyl-CoA + 0.0005 13,16,19-docosatrienoyl-CoA + 0.0005 5-tetradecenoyl-CoA + 0.0327 7-hexadecenoyl-CoA + 0.0005 9-eicosenoyl-CoA + 0.0005 9-heptadecenoyl-CoA + 0.2125 arachidonyl-CoA + 0.0285 cis-vaccenoyl-CoA + 0.0411 dihomo-gamma-linolenoyl-CoA + 0.0005 docosanoyl-CoA + 0.0005 eicosanoyl-CoA + 0.0011 gamma-linolenoyl-CoA + 0.0005 heneicosanoyl-CoA + 0.0005 heptadecanoyl-CoA + 0.0005 hexacosanoyl-CoA + 0.0005 hexacosenoyl-CoA + 0.0005 lauroyl-CoA + 0.0166 linolenoyl-CoA + 0.1312 linoleoyl-CoA + 0.0319 myristoyl-CoA + 0.0005 nonadecanoyl-CoA + 0.0619 oleoyl-CoA + 0.0005 palmitoleoyl-CoA + 0.1243 palmitoyl-CoA + 0.0005 pentadecanoyl-CoA + 0.1983 stearoyl-CoA + 0.0005 tetracosanoyl-CoA + 0.0005 tricosanoyl-CoA + 0.0005 tridecanoyl-CoA -> acyl-CoA-LD-PE pool (liver tissue)  (cytosol)
   Evidence: PMID 16137926

43. HMR_0550
   0.0005 (10Z)-heptadecenoyl-CoA + 0.0005 (11Z)-docosenoyl-CoA + 0.0005 (11Z)-eicosenoyl-CoA + 0.0005 (11Z,14Z)-eicosadienoyl-CoA + 0.0005 (11Z,14Z,17Z)-eicosatrienoyl-CoA + 0.0005 (13Z)-docosenoyl-CoA + 0.0005 (13Z)-eicosenoyl-CoA + 0.0005 (13Z)-octadecenoyl-CoA + 0.0005 (13Z,16Z)-docosadienoyl-CoA + 0.0005 (15Z)-tetracosenoyl-CoA + 0.0055 (4Z,7Z,10Z,13Z,16Z)-docosapentaenoyl-CoA + 0.0931 (4Z,7Z,10Z,13Z,16Z,19Z)-docosahexaenoyl-CoA + 0.0005 (5Z,8Z,11Z)-eicosatrienoyl-CoA + 0.0286 (5Z,8Z,11Z,14Z,17Z)-eicosapentaenoyl-CoA + 0.0005 (6Z,9Z)-octadecadienoyl-CoA + 0.0025 (6Z,9Z,12Z,15Z)-octadecatetraenoyl-CoA + 0.0005 (6Z,9Z,12Z,15Z,18Z)-tetracosapentaenoyl-CoA + 0.0005 (6Z,9Z,12Z,15Z,18Z,21Z)-tetracosahexaenoyl-CoA + 0.0005 (7Z)-octadecenoyl-CoA + 0.0005 (7Z)-tetradecenoyl-CoA + 0.0043 (7Z,10Z,13Z,16Z)-docosatetraenoyl-CoA + 0.0329 (7Z,10Z,13Z,16Z,19Z)-docosapentaenoyl-CoA + 0.0005 (8Z,11Z)-eicosadienoyl-CoA + 0.0174 (8Z,11Z,14Z,17Z)-eicosatetraenoyl-CoA + 0.0005 (9E)-octadecenoyl-CoA + 0.0005 (9E)-tetradecenoyl-CoA + 0.0005 (9Z,12Z,15Z,18Z)-tetracosatetraenoyl-CoA + 0.0005 (9Z,12Z,15Z,18Z,21Z)-tetracosapentaenoyl-CoA + 0.0005 10,13,16,19-docosatetraenoyl-CoA + 0.0005 10,13,16-docosatrienoyl-CoA + 0.0005 12,15,18,21-tetracosatetraenoyl-CoA + 0.0005 13,16,19-docosatrienoyl-CoA + 0.0005 5-tetradecenoyl-CoA + 0.0058 7-hexadecenoyl-CoA + 0.0005 9-eicosenoyl-CoA + 0.0005 9-heptadecenoyl-CoA + 0.2005 arachidonyl-CoA + 0.0131 cis-vaccenoyl-CoA + 0.0089 dihomo-gamma-linolenoyl-CoA + 0.0005 docosanoyl-CoA + 0.0005 eicosanoyl-CoA + 0.0011 gamma-linolenoyl-CoA + 0.0005 heneicosanoyl-CoA + 0.0005 heptadecanoyl-CoA + 0.0005 hexacosanoyl-CoA + 0.0005 hexacosenoyl-CoA + 0.0005 lauroyl-CoA + 0.0035 linolenoyl-CoA + 0.0177 linoleoyl-CoA + 0.0055 myristoyl-CoA + 0.0005 nonadecanoyl-CoA + 0.0323 oleoyl-CoA + 0.0005 palmitoleoyl-CoA + 0.0337 palmitoyl-CoA + 0.0005 pentadecanoyl-CoA + 0.4731 stearoyl-CoA + 0.0005 tetracosanoyl-CoA + 0.0005 tricosanoyl-CoA + 0.0005 tridecanoyl-CoA -> acyl-CoA-LD-PS pool (liver tissue)  (cytosol)
   Evidence: PMID 16137927

44. HMR_0551
   0.0005 (10Z)-heptadecenoyl-CoA + 0.0005 (11Z)-docosenoyl-CoA + 0.0005 (11Z)-eicosenoyl-CoA + 0.0005 (11Z,14Z)-eicosadienoyl-CoA + 0.0005 (11Z,14Z,17Z)-eicosatrienoyl-CoA + 0.0005 (13Z)-docosenoyl-CoA + 0.0005 (13Z)-eicosenoyl-CoA + 0.0005 (13Z)-octadecenoyl-CoA + 0.0005 (13Z,16Z)-docosadienoyl-CoA + 0.0005 (15Z)-tetracosenoyl-CoA + 0.0124 (4Z,7Z,10Z,13Z,16Z)-docosapentaenoyl-CoA + 0.0269 (4Z,7Z,10Z,13Z,16Z,19Z)-docosahexaenoyl-CoA + 0.0005 (5Z,8Z,11Z)-eicosatrienoyl-CoA + 0.0043 (5Z,8Z,11Z,14Z,17Z)-eicosapentaenoyl-CoA + 0.0005 (6Z,9Z)-octadecadienoyl-CoA + 0.0027 (6Z,9Z,12Z,15Z)-octadecatetraenoyl-CoA + 0.0005 (6Z,9Z,12Z,15Z,18Z)-tetracosapentaenoyl-CoA + 0.0005 (6Z,9Z,12Z,15Z,18Z,21Z)-tetracosahexaenoyl-CoA + 0.0005 (7Z)-octadecenoyl-CoA + 0.0005 (7Z)-tetradecenoyl-CoA + 0.0031 (7Z,10Z,13Z,16Z)-docosatetraenoyl-CoA + 0.0101 (7Z,10Z,13Z,16Z,19Z)-docosapentaenoyl-CoA + 0.0005 (8Z,11Z)-eicosadienoyl-CoA + 0.0179 (8Z,11Z,14Z,17Z)-eicosatetraenoyl-CoA + 0.0005 (9E)-octadecenoyl-CoA + 0.0005 (9E)-tetradecenoyl-CoA + 0.0005 (9Z,12Z,15Z,18Z)-tetracosatetraenoyl-CoA + 0.0005 (9Z,12Z,15Z,18Z,21Z)-tetracosapentaenoyl-CoA + 0.0005 10,13,16,19-docosatetraenoyl-CoA + 0.0005 10,13,16-docosatrienoyl-CoA + 0.0005 12,15,18,21-tetracosatetraenoyl-CoA + 0.0005 13,16,19-docosatrienoyl-CoA + 0.0005 5-tetradecenoyl-CoA + 0.0053 7-hexadecenoyl-CoA + 0.0005 9-eicosenoyl-CoA + 0.0005 9-heptadecenoyl-CoA + 0.2118 arachidonyl-CoA + 0.0266 cis-vaccenoyl-CoA + 0.0228 dihomo-gamma-linolenoyl-CoA + 0.0005 docosanoyl-CoA + 0.0005 eicosanoyl-CoA + 0.0012 gamma-linolenoyl-CoA + 0.0005 heneicosanoyl-CoA + 0.0005 heptadecanoyl-CoA + 0.0005 hexacosanoyl-CoA + 0.0005 hexacosenoyl-CoA + 0.0005 lauroyl-CoA + 0.0019 linolenoyl-CoA + 0.0678 linoleoyl-CoA + 0.0056 myristoyl-CoA + 0.0005 nonadecanoyl-CoA + 0.136 oleoyl-CoA + 0.0005 palmitoleoyl-CoA + 0.0678 palmitoyl-CoA + 0.0005 pentadecanoyl-CoA + 0.3553 stearoyl-CoA + 0.0005 tetracosanoyl-CoA + 0.0005 tricosanoyl-CoA + 0.0005 tridecanoyl-CoA -> acyl-CoA-LD-PI pool (liver tissue)  (cytosol)
   Evidence: PMID 16137928

45. HMR_0552
   0.002 (10Z)-heptadecenoyl-CoA + 0.002 (11Z)-docosenoyl-CoA + 0.002 (11Z)-eicosenoyl-CoA + 0.002 (11Z,14Z)-eicosadienoyl-CoA + 0.002 (11Z,14Z,17Z)-eicosatrienoyl-CoA + 0.002 (13Z)-docosenoyl-CoA + 0.002 (13Z)-eicosenoyl-CoA + 0.002 (13Z)-octadecenoyl-CoA + 0.002 (13Z,16Z)-docosadienoyl-CoA + 0.002 (15Z)-tetracosenoyl-CoA + 0.002 (4Z,7Z,10Z,13Z,16Z)-docosapentaenoyl-CoA + 0.003 (4Z,7Z,10Z,13Z,16Z,19Z)-docosahexaenoyl-CoA + 0.002 (5Z,8Z,11Z)-eicosatrienoyl-CoA + 0.0068 (5Z,8Z,11Z,14Z,17Z)-eicosapentaenoyl-CoA + 0.002 (6Z,9Z)-octadecadienoyl-CoA + 0.002 (6Z,9Z,12Z,15Z)-octadecatetraenoyl-CoA + 0.002 (6Z,9Z,12Z,15Z,18Z)-tetracosapentaenoyl-CoA + 0.002 (6Z,9Z,12Z,15Z,18Z,21Z)-tetracosahexaenoyl-CoA + 0.002 (7Z)-octadecenoyl-CoA + 0.002 (7Z)-tetradecenoyl-CoA + 0.002 (7Z,10Z,13Z,16Z)-docosatetraenoyl-CoA + 0.002 (7Z,10Z,13Z,16Z,19Z)-docosapentaenoyl-CoA + 0.002 (8Z,11Z)-eicosadienoyl-CoA + 0.002 (8Z,11Z,14Z,17Z)-eicosatetraenoyl-CoA + 0.002 (9E)-octadecenoyl-CoA + 0.002 (9E)-tetradecenoyl-CoA + 0.002 (9Z,12Z,15Z,18Z)-tetracosatetraenoyl-CoA + 0.002 (9Z,12Z,15Z,18Z,21Z)-tetracosapentaenoyl-CoA + 0.002 10,13,16,19-docosatetraenoyl-CoA + 0.002 10,13,16-docosatrienoyl-CoA + 0.002 12,15,18,21-tetracosatetraenoyl-CoA + 0.002 13,16,19-docosatrienoyl-CoA + 0.002 5-tetradecenoyl-CoA + 0.0358 7-hexadecenoyl-CoA + 0.002 9-eicosenoyl-CoA + 0.002 9-heptadecenoyl-CoA + 0.0136 arachidonyl-CoA + 0.0453 cis-vaccenoyl-CoA + 0.002 dihomo-gamma-linolenoyl-CoA + 0.002 docosanoyl-CoA + 0.002 eicosanoyl-CoA + 0.002 gamma-linolenoyl-CoA + 0.002 heneicosanoyl-CoA + 0.002 heptadecanoyl-CoA + 0.002 hexacosanoyl-CoA + 0.002 hexacosenoyl-CoA + 0.002 lauroyl-CoA + 0.0075 linolenoyl-CoA + 0.025 linoleoyl-CoA + 0.011 myristoyl-CoA + 0.002 nonadecanoyl-CoA + 0.061 oleoyl-CoA + 0.002 palmitoleoyl-CoA + 0.557 palmitoyl-CoA + 0.002 pentadecanoyl-CoA + 0.138 stearoyl-CoA + 0.002 tetracosanoyl-CoA + 0.002 tricosanoyl-CoA + 0.002 tridecanoyl-CoA -> acyl-CoA-LD-SM pool (liver tissue)  (cytosol)
   Evidence: PMID 16137929

46. HMR_0553
   0.0001 (10Z)-heptadecenoyl-CoA + 0.0001 (11Z)-docosenoyl-CoA + 0.0001 (11Z)-eicosenoyl-CoA + 0.0001 (11Z,14Z)-eicosadienoyl-CoA + 0.0001 (11Z,14Z,17Z)-eicosatrienoyl-CoA + 0.0001 (13Z)-docosenoyl-CoA + 0.0001 (13Z)-eicosenoyl-CoA + 0.0001 (13Z)-octadecenoyl-CoA + 0.0001 (13Z,16Z)-docosadienoyl-CoA + 0.0001 (15Z)-tetracosenoyl-CoA + 0.0016 (4Z,7Z,10Z,13Z,16Z)-docosapentaenoyl-CoA + 0.0081 (4Z,7Z,10Z,13Z,16Z,19Z)-docosahexaenoyl-CoA + 0.0001 (5Z,8Z,11Z)-eicosatrienoyl-CoA + 0.0003 (5Z,8Z,11Z,14Z,17Z)-eicosapentaenoyl-CoA + 0.0001 (6Z,9Z)-octadecadienoyl-CoA + 0.0025 (6Z,9Z,12Z,15Z)-octadecatetraenoyl-CoA + 0.0001 (6Z,9Z,12Z,15Z,18Z)-tetracosapentaenoyl-CoA + 0.0001 (6Z,9Z,12Z,15Z,18Z,21Z)-tetracosahexaenoyl-CoA + 0.0001 (7Z)-octadecenoyl-CoA + 0.0001 (7Z)-tetradecenoyl-CoA + 0.0032 (7Z,10Z,13Z,16Z)-docosatetraenoyl-CoA + 0.0018 (7Z,10Z,13Z,16Z,19Z)-docosapentaenoyl-CoA + 0.0001 (8Z,11Z)-eicosadienoyl-CoA + 0.0001 (8Z,11Z,14Z,17Z)-eicosatetraenoyl-CoA + 0.0001 (9E)-octadecenoyl-CoA + 0.0001 (9E)-tetradecenoyl-CoA + 0.0001 (9Z,12Z,15Z,18Z)-tetracosatetraenoyl-CoA + 0.0001 (9Z,12Z,15Z,18Z,21Z)-tetracosapentaenoyl-CoA + 0.0001 10,13,16,19-docosatetraenoyl-CoA + 0.0001 10,13,16-docosatrienoyl-CoA + 0.0001 12,15,18,21-tetracosatetraenoyl-CoA + 0.0001 13,16,19-docosatrienoyl-CoA + 0.0001 5-tetradecenoyl-CoA + 0.0229 7-hexadecenoyl-CoA + 0.0001 9-eicosenoyl-CoA + 0.0001 9-heptadecenoyl-CoA + 0.0521 arachidonyl-CoA + 0.0217 cis-vaccenoyl-CoA + 0.0023 dihomo-gamma-linolenoyl-CoA + 0.0001 docosanoyl-CoA + 0.0001 eicosanoyl-CoA + 0.003 gamma-linolenoyl-CoA + 0.0001 heneicosanoyl-CoA + 0.0001 heptadecanoyl-CoA + 0.0001 hexacosanoyl-CoA + 0.0001 hexacosenoyl-CoA + 0.0001 lauroyl-CoA + 0.0119 linolenoyl-CoA + 0.281 linoleoyl-CoA + 0.0024 myristoyl-CoA + 0.0001 nonadecanoyl-CoA + 0.4226 oleoyl-CoA + 0.0001 palmitoleoyl-CoA + 0.12 palmitoyl-CoA + 0.0001 pentadecanoyl-CoA + 0.0384 stearoyl-CoA + 0.0001 tetracosanoyl-CoA + 0.0001 tricosanoyl-CoA + 0.0001 tridecanoyl-CoA -> acyl-CoA-bile-PC pool  (cytosol)
   Evidence: PMID 3111757

47. cholesterol-ester pool formation and breakdown
   cholesterol-ester pool <-> 0.0004 cholesterol-ester-10,13,16,19-docosa + 0.0004 cholesterol-ester-10,13,16-docosa + 0.0004 cholesterol-ester-10-hepta + 0.0004 cholesterol-ester-11,14,17-eico + 0.0004 cholesterol-ester-11,14-eicosa + 0.0004 cholesterol-ester-11-docose + 0.0004 cholesterol-ester-11-eico + 0.0004 cholesterol-ester-12,15,18,21-tetracosa + 0.0004 cholesterol-ester-13,16,19-doco + 0.0004 cholesterol-ester-13,16-docosa + 0.0004 cholesterol-ester-13-docose + 0.0004 cholesterol-ester-13-eicose + 0.0004 cholesterol-ester-13-octade + 0.0004 cholesterol-ester-15-tetra + 0.0278 cholesterol-ester-4,7,10,13,16,19-doco + 0.0038 cholesterol-ester-4,7,10,13,16-docosa + 0.0116 cholesterol-ester-5,8,11,14,17-eico + 0.0004 cholesterol-ester-5,8,11-eico + 0.0004 cholesterol-ester-5-tetra + 0.0004 cholesterol-ester-6,9,12,15,18,21-tetra + 0.0004 cholesterol-ester-6,9,12,15,18-tetraco + 0.0025 cholesterol-ester-6,9,12,15-octa + 0.0004 cholesterol-ester-6,9-octa + 0.0059 cholesterol-ester-7,10,13,16,19-docosa + 0.0014 cholesterol-ester-7,10,13,16-docosa + 0.0004 cholesterol-ester-7-hexa + 0.0004 cholesterol-ester-7-octade + 0.0004 cholesterol-ester-7-tetrade + 0.0115 cholesterol-ester-8,11,14,17-eico + 0.0004 cholesterol-ester-8,11-eico + 0.0004 cholesterol-ester-9,12,15,18,21-tetra + 0.0004 cholesterol-ester-9,12,15,18-tetraco + 0.0004 cholesterol-ester-9-eicose + 0.0004 cholesterol-ester-9-heptade + 0.0004 cholesterol-ester-9-octa + 0.0004 cholesterol-ester-9-tetrade + 0.1083 cholesterol-ester-arach + 0.025 cholesterol-ester-cis-vac + 0.0215 cholesterol-ester-dihomo-gamma + 0.0004 cholesterol-ester-docosa + 0.0004 cholesterol-ester-eico + 0.0029 cholesterol-ester-gamma-lin + 0.0004 cholesterol-ester-heneico + 0.0004 cholesterol-ester-hepta + 0.0004 cholesterol-ester-hexacosa + 0.0004 cholesterol-ester-hexecose + 0.0004 cholesterol-ester-laur + 0.1915 cholesterol-ester-lin + 0.0084 cholesterol-ester-linolen + 0.0133 cholesterol-ester-myrist + 0.0004 cholesterol-ester-nanode + 0.1545 cholesterol-ester-ol + 0.222 cholesterol-ester-palm + 0.0219 cholesterol-ester-palmn + 0.0004 cholesterol-ester-penta + 0.1498 cholesterol-ester-stea + 0.0004 cholesterol-ester-tetraco + 0.0004 cholesterol-ester-trico + 0.0004 cholesterol-ester-tridec  (endoplasmic reticulum)

48. HMR_0031
   0.19 1,2-diacylglycerol-LD-TAG pool + 0.0014 1-acyl-PE pool + 0.0024 1-radyl-2-acyl-sn-glycero-3-phosphocholine + 0.0006 2-lysolecithin pool + 0.005 cholesterol + 0.34 cholesterol-ester pool + 0.0008 O-1-alk-1-enyl-2-acyl-sn-glycero-3-phosphoethanolamine + 0.0092 PC-LD pool + 0.0034 PE-LD pool + 0.0016 PI pool + 0.0002 PS-LD pool + 0.0004 SM pool + 0.44 TAG-LD pool + 0.005 fatty acid pool -> lipid droplet  (cytosol)
   Genes: plin3 or ENSONIG00000005341 or plin2 or LOC100699837 or cidea or fitm2 or fitm1 or fitm1l

49. HMR_0032
   lipid droplet -> 0.19 1,2-diacylglycerol-LD-TAG pool + 0.0014 1-acyl-PE pool + 0.0024 1-radyl-2-acyl-sn-glycero-3-phosphocholine + 0.0006 2-lysolecithin pool + 0.005 cholesterol + 0.34 cholesterol-ester pool + 0.0008 O-1-alk-1-enyl-2-acyl-sn-glycero-3-phosphoethanolamine + 0.0092 PC-LD pool + 0.0034 PE-LD pool + 0.0016 PI pool + 0.0002 PS-LD pool + 0.0004 SM pool + 0.44 TAG-LD pool + 0.005 fatty acid pool  (cytosol)
   Genes: LOC100692155 or prkacbb or rbp5 or prkg3 or LOC100689853 or prkacab or LOC100692170 or LOC100709185 or LOC109196021

Subsystem: Pool reactions